Pathway: Glycosaminoglycan biosynthesis - heparan sulfate / heparin - Bufo gargarizans (Asiatic toad)
KEGG pathway bgar00534
Organism: Bufo gargarizans (Asiatic toad) (Eukaryotes > Animals > Amphibians > Anura)
Projected from a reference pathway through KEGG orthologs, so not all of it need apply to this organism.
Class: Metabolism > Glycan biosynthesis and metabolism

Glycosaminoglycan biosynthesis, linkage tetrasaccharide (module M00057, complete in this genome):
1. [Protein]-L-serine => (Xyl)1 (Ser)1. UDP-D-xylose + [Protein]-L-serine <=> UDP + G00154 (R05925, EC 2.4.2.26). Catalysed by protein xylosyltransferase: XYLT2 (122940165), XYLT1 (122944834).
2. (Xyl)1 (Ser)1 => (Gal)1 (Xyl)1 (Ser)1. UDP-D-galactose + G00154 <=> UDP + G00155 (R05926, EC 2.4.1.133). Catalysed by xylosylprotein 4-beta-galactosyltransferase: B4GALT7 (122925967).
3. (Gal)1 (Xyl)1 (Ser)1 => (Gal)2 (Xyl)1 (Ser)1. UDP-D-galactose + G00155 <=> UDP + G00156 (R05927, EC 2.4.1.134). Catalysed by galactosylxylosylprotein 3-beta-galactosyltransferase: B3GALT6 (122926567).
4. (Gal)2 (Xyl)1 (Ser)1 => (Gal)2 (GlcA)1 (Xyl)1 (Ser)1. UDP-D-glucuronate + G00156 <=> UDP + G00157 (R05928, EC 2.4.1.135). Catalysed by galactosylgalactosylxylosylprotein 3-beta-glucuronosyltransferase 3: B3GAT3 (122920464).

Glycosaminoglycan biosynthesis, heparan sulfate backbone (module M00059, complete in this genome):
1. (Gal)2 (GlcA)1 (Xyl)1 (Ser)1 => (Gal)2 (GlcA)1 (GlcNAc)1 (Xyl)1 (Ser)1. UDP-N-acetyl-D-glucosamine + G00157 <=> UDP + G00162 (R05930, EC 2.4.1.223). Catalysed by alpha-1,4-N-acetylglucosaminyltransferase EXTL2: EXTL2 (122943386); alpha-1,4-N-acetylglucosaminyltransferase EXTL3: EXTL3 (122934492).
2. (Gal)2 (GlcA)1 (GlcNAc)1 (Xyl)1 (Ser)1 => (Gal)2 (GlcA)2 (GlcNAc)1 (Xyl)1 (Ser)1. UDP-D-glucuronate + G00162 <=> UDP + G00163 (R05935, EC 2.4.1.225). Catalysed by glucuronyl/N-acetylglucosaminyl transferase EXT1: EXT1 (122938154); glucuronyl/N-acetylglucosaminyl transferase EXT2: EXT2 (122920720).
3. (Gal)2 (GlcA)2 (GlcNAc)1 (Xyl)1 (Ser)1 => (Gal)2 (GlcA)2 (GlcNAc)2 (Xyl)1 (Ser)1. UDP-N-acetyl-D-glucosamine + G00163 <=> UDP + G00164 (R05936, EC 2.4.1.224). Catalysed by alpha-1,4-N-acetylglucosaminyltransferase EXTL3: EXTL3.

Further reactions:
* G00164 + UDP-D-glucuronate <=> G00165 + UDP (R10138, EC 2.4.1.225). Catalysed by glucuronyl/N-acetylglucosaminyl transferase EXT1: EXT1; glucuronyl/N-acetylglucosaminyl transferase EXT2: EXT2.
* G00165 + UDP-N-acetyl-D-glucosamine <=> G13062 + UDP (R10139, EC 2.4.1.224). Catalysed by glucuronyl/N-acetylglucosaminyl transferase EXT1: EXT1; glucuronyl/N-acetylglucosaminyl transferase EXT2: EXT2.

Other genes on the map:
* HS3ST1 (122929834): heparan sulfate glucosamine 3-O-sulfotransferase 1 isoform X1 [K01024; EC 2.8.2.23]
* 122942540: heparan sulfate glucosamine 3-O-sulfotransferase 1-like [K01024; EC 2.8.2.23]
* GLCE (122927478): D-glucuronyl C5-epimerase isoform X1 [K01793; EC 5.1.3.17]
* HS2ST1 (122943773): heparan sulfate 2-O-sulfotransferase HS2ST1 [K02513; EC 2.8.2.-]
* HS6ST1 (122934730): heparan sulfate 6-O-sulfotransferase HS6ST1 [K02514; EC 2.8.2.-]
* NDST1 (122926487): bifunctional heparan sulfate N-deacetylase/N-sulfotransferase 1 isoform X1 [K02576; EC 3.5.1.-, 2.8.2.8]
* NDST2 (122940077): bifunctional heparan sulfate N-deacetylase/N-sulfotransferase 2 [K02577; EC 3.5.1.-, 2.8.2.8]
* 122945932: bifunctional heparan sulfate N-deacetylase/N-sulfotransferase 3-like [K02578; EC 3.5.1.-, 2.8.2.8]
* 122946004: bifunctional heparan sulfate N-deacetylase/N-sulfotransferase 4-like [K02579; EC 3.5.1.-, 2.8.2.8]
* 122945462: heparan sulfate glucosamine 3-O-sulfotransferase 2-like [K07808; EC 2.8.2.29]
* 122945496: heparan sulfate glucosamine 3-O-sulfotransferase 2-like [K07808; EC 2.8.2.29]
* HS3ST3B1 (122940209): heparan sulfate glucosamine 3-O-sulfotransferase 3B1 [K07809; EC 2.8.2.30]
* 122941561: heparan sulfate glucosamine 3-O-sulfotransferase 3A1-like [K07809; EC 2.8.2.30]
* 122931473: heparan sulfate 6-O-sulfotransferase HS6ST3 [K08103; EC 2.8.2.-]
* HS3ST5 (122934716): [heparan sulfate]-glucosamine 3-sulfotransferase 5 [K08104; EC 2.8.2.23]

Modules complete in this genome:
* Glycosaminoglycan biosynthesis, linkage tetrasaccharide (M00057)
* Glycosaminoglycan biosynthesis, heparan sulfate backbone (M00059)
